L-phenylalanine biosynthesis in Planococcus maitriensis

Class: Amino-acid biosynthesis. Proteins placed by automatic annotation (unreviewed entries).

Sub-pathway: phenylpyruvate from prephenate
Step 1 of 1: prephenate dehydratase (EC 4.2.1.51). Genes: pheA (DP119_07795, A0A365K7E0)
  prephenate + H(+) = 3-phenylpyruvate + CO2 + H2O [RHEA:21648]
